vitamin E biosynthesis (tocopherols)

Organism: Kalanchoe fedtschenkoi
Source: KfedtschenkoiCyc enzyme list, placed on PMN pathways by enzyme name (computationally predicted pathway/genome database)

Reaction steps:
1. 3-(4-hydroxyphenyl)pyruvate + dioxygen => CO2 + homogentisate (EC 1.13.11.27; 4-HYDROXYPHENYLPYRUVATE-DIOXYGENASE-RXN)
   enzyme: 4-hydroxyphenylpyruvate dioxygenase, encoded by Kaladp0673s0003, Kaladp0380s0001
2. H+ + homogentisate + phytyl diphosphate => 2-methyl-6-phytyl-1,4-benzoquinol + CO2 + diphosphate (EC 2.5.1.115; RXN-2541)
   enzyme: homogentisate phytyltransferase, encoded by Kaladp0011s0209, Kaladp0094s0111, Kaladp0037s0066, Kaladp0032s0081, Kaladp0001s0324, Kaladp0001s0325
3. S-adenosyl-L-methionine + 2-methyl-6-phytyl-1,4-benzoquinol => H+ + 2,3-dimethyl-6-phytyl-1,4-benzoquinol + S-adenosyl-L-homocysteine (EC 2.1.1.295; RXN-2542)
   enzyme: 2-methyl-6-phytyl-1,4-benzoquinone methyltransferase, encoded by Kaladp0040s0054, Kaladp0024s0442, Kaladp0046s0127, Kaladp0037s0410
4. 2,3-dimethyl-6-phytyl-1,4-benzoquinol => γ-tocopherol (EC 5.5.1.24; RXN-2543)
   enzyme: gamma-tocopherol cyclase, encoded by Kaladp0058s0096, Kaladp0058s0095
5. S-adenosyl-L-methionine + γ-tocopherol => H+ + S-adenosyl-L-homocysteine + α-tocopherol (EC 2.1.1.95; TOCOPHEROL-O-METHYLTRANSFERASE-RXN)
   enzyme: gamma-tocopherol methyltransferase, encoded by Kaladp0032s0090, Kaladp0058s0586, Kaladp0048s0921
6. 2-methyl-6-phytyl-1,4-benzoquinol => δ-tocopherol (EC 5.5.1.24; RXN-2561)
   enzyme: delta-tocopherol cyclase, encoded by Kaladp0058s0096, Kaladp0058s0095
   follows step 2
7. S-adenosyl-L-methionine + δ-tocopherol => H+ + β-tocopherol + S-adenosyl-L-homocysteine (EC 2.1.1.95; RXN-2562)
   enzyme: delta-tocopherol methyltransferase, encoded by Kaladp0032s0090, Kaladp0058s0586, Kaladp0048s0921

Genes (17): Kaladp0673s0003, Kaladp0380s0001, Kaladp0011s0209, Kaladp0094s0111, Kaladp0037s0066, Kaladp0032s0081, Kaladp0001s0324, Kaladp0001s0325, Kaladp0040s0054, Kaladp0024s0442, Kaladp0046s0127, Kaladp0037s0410, Kaladp0058s0096, Kaladp0058s0095, Kaladp0032s0090, Kaladp0058s0586, Kaladp0048s0921

Identifier: PWY-1422
Synonyms: tocopherol biosynthesis
Pathway class: Vitamin Biosynthesis; Quinol and Quinone Biosynthesis
Evidence in the reference record: computational

Summary (from the reference record of this pathway):
Vitamin E refers to a collection of tocopherols including alpha-, beta-, gamma-, and delta-tocopherols which differ only in the number and position of methyl groups on the chromanol ring. Tocopherols are essential dietary components for humans and animals and act primarily as antioxidants. As for plants, they are proposed to be involved in the protection of chloroplast lipids and chlorophylls against oxidative damages. Alpha-tocopherol has been shown with the highest vitamin E activity. Tocopherols are synthesized only by photosynthetic organisms. Genes of all the pathway enzymes have been cloned from Arabidopsis.
